Acetyl-CoA biosynthesis in Variovorax paradoxus

Class: Metabolic intermediate biosynthesis. Proteins placed by automatic annotation (unreviewed entries).

Sub-pathway: acetyl-CoA from acetate
Step 1 of 2: acetate kinase (EC 2.7.2.1). Genes: ackA (VPARA_03870, A0A0H2M805)
  acetate + ATP = acetyl phosphate + ADP [RHEA:11352]
